Myo-inositol biosynthesis in Daphnia pulex

Class: Polyol metabolism. Proteins placed by automatic annotation (unreviewed entries).

Sub-pathway: myo-inositol from D-glucose 6-phosphate
Step 1 of 2: inositol-3-phosphate synthase (EC 5.5.1.4). Genes: DAPPUDRAFT_198542 (E9GTQ2)
  D-glucose 6-phosphate = 1D-myo-inositol 3-phosphate [RHEA:10716]
Step 2 of 2: inositol-phosphate phosphatase (EC 3.1.3.25). Genes: DAPPUDRAFT_307575 (E9H383), DAPPUDRAFT_303388 (E9HQY9)
  a myo-inositol phosphate + H2O = myo-inositol + phosphate [RHEA:24056]
